Target: TMTC2
Organism: Homo sapiens
Evidence: text mining, prediction, high-throughput screens or automatic expansion of pathway diagrams; not curated as such by hand
Identifier: Q8N394
Protein name: Protein O-mannosyl-transferase TMTC2

Text-mined or predicted regulation:
1. Transcription factors without a cited paper, each regulates transcription of TMTC2: AHR, AR, ARNT, EOMES, ERG, HIF1A, HOXB13, NANOG, NCOA3, NR5A2, POU4F2, POU5F1, PPARG [ReMap, DoRothEA confidence D]; CEBPA, CTCF, EGR1, ESR1, FOS, FOXP1, HNF4A, MITF, PRDM14, STAT1, TFAP2C [PAZAR, DoRothEA confidence D]; FOXA1, GATA2, GATA3, SOX2 [PAZAR, ReMap, DoRothEA confidence B]; RELB [HOCOMOCO, ReMap, DoRothEA confidence C]

Intercellular roles and location: intracellular, transmembrane